One subsystem of EMBL GEMs Tatumella citrea DSM 13699, a genome-scale metabolic model of Tatumella citrea DSM 13699: 4 reactions and 5 genes.
The model file names no subsystems; reactions are grouped by the subsystem or pathway that their identifiers have in BiGG, VMH, KEGG or MetaCyc, so a group may be only a fragment of its pathway.

1. Glutaminase, EC 6.3.5.5
   L-Glutamine + H2O → L-Glutamate + Ammonium  (periplasm)
   Genes: WP_087488514.1

2. Glutamine synthetase, EC 6.3.1.2
   ATP + L-Glutamate + Ammonium → ADP + L-Glutamine + H+ + Phosphate  (cytosol)
   Genes: WP_087490274.1

3. Glutaminase, EC 6.3.5.5
   L-Glutamine + H2O → L-Glutamate + Ammonium  (cytosol)
   Genes: WP_087488540.1

4. Glutamate synthase (NADPH), EC 1.4.1.13
   2-Oxoglutarate + L-Glutamine + H+ + NADPH → 2 L-Glutamate + NADP+  (cytosol)
   Genes: WP_087486883.1 and WP_087486884.1

Genes: WP_087490274.1, WP_087488540.1, WP_087488514.1, WP_087486883.1, WP_087486884.1

Subsystem: Glutamate metabolism